Membrane Lipid Metabolism in Singulisphaera acidiphila DSM 18658
Subsystem of EMBL GEMs Singulisphaera acidiphila DSM 18658, a genome-scale metabolic model of Singulisphaera acidiphila DSM 18658. It holds 53 reactions and 20 genes.
The model file names no subsystems; reactions are grouped by the subsystem or pathway that their identifiers have in BiGG, VMH, KEGG or MetaCyc, so a group may be only a fragment of its pathway.

reaction | equation | compartment | EC | gene rule | PMID
Acyl-CoA dehydrogenase (butanoyl-CoA) | Butanoyl-CoA + Flavin adenine dinucleotide oxidized <=> Crotonoyl-CoA + Flavin adenine dinucleotide reduced | cytosol | 1.3.99.3 | WP_015248665.1 | -
3-hydroxyacyl-CoA dehydratase (3-hydroxybutanoyl-CoA) | (S)-3-Hydroxybutanoyl-CoA <=> Crotonoyl-CoA + H2O | cytosol | 4.2.1.55 | WP_015246782.1 or WP_015246811.1 or WP_015249311.1 | -
Acyl-CoA dehydrogenase (hexanoyl-CoA) | Flavin adenine dinucleotide oxidized + Hexanoyl-CoA (n-C6:0CoA) <=> Flavin adenine dinucleotide reduced + Trans-Hex-2-enoyl-CoA | cytosol | 1.3.99.3 | WP_015248665.1 | -
3-hydroxyacyl-CoA dehydratase (3-hydroxyhexanoyl-CoA) | (S)-3-Hydroxyhexanoyl-CoA <=> H2O + Trans-Hex-2-enoyl-CoA | cytosol | 4.2.1.74 | WP_015246782.1 or WP_015246811.1 or WP_015249311.1 | -
Acyl-CoA dehydrogenase (octanoyl-CoA) | Flavin adenine dinucleotide oxidized + Octanoyl-CoA (n-C8:0CoA) <=> Flavin adenine dinucleotide reduced + Trans-Oct-2-enoyl-CoA | cytosol | 1.3.99.3 | WP_015248665.1 | -
3-hydroxyacyl-CoA dehydratase (3-hydroxyoctanoyl-CoA) | (S)-3-Hydroxyoctanoyl-CoA <=> H2O + Trans-Oct-2-enoyl-CoA | cytosol | 4.2.1.74 | WP_015246782.1 or WP_015246811.1 or WP_015249311.1 | -
Acyl-CoA dehydrogenase (dodecanoyl-CoA) | Dodecanoyl-CoA (n-C12:0CoA) + Flavin adenine dinucleotide oxidized => Trans-Dodec-2-enoyl-CoA + Flavin adenine dinucleotide reduced | cytosol | 1.3.99.3 | WP_015248665.1 | -
3-hydroxyacyl-CoA dehydratase (3-hydroxydodecanoyl-CoA) | (S)-3-Hydroxydodecanoyl-CoA <=> Trans-Dodec-2-enoyl-CoA + H2O | cytosol | 4.2.1.74 | WP_015246782.1 or WP_015246811.1 or WP_015249311.1 | -
Acyl-CoA dehydrogenase (tetradecanoyl-CoA) | Flavin adenine dinucleotide oxidized + Tetradecanoyl-CoA (n-C14:0CoA) <=> Flavin adenine dinucleotide reduced + Trans-Tetradec-2-enoyl-CoA | cytosol | 1.3.99.3 | WP_015248665.1 | -
3-cis-2-trans-enoyl-CoA isomerase | Tetradecenoyl-CoA (n-C14:1CoA) <=> Trans-Tetradec-2-enoyl-CoA | cytosol | 5.3.3.8 | WP_015243937.1 or WP_015246782.1 or WP_015246811.1 or WP_015249311.1 | -
3-hydroxyacyl-CoA dehydratase (3-hydroxytetradecanoyl-CoA) | (S)-3-Hydroxytetradecanoyl-CoA <=> H2O + Trans-Tetradec-2-enoyl-CoA | cytosol | 4.2.1.74 | WP_015246782.1 or WP_015246811.1 or WP_015249311.1 | -
Acyl-CoA dehydrogenase (octadecanoyl-CoA) | Flavin adenine dinucleotide oxidized + Stearoyl-CoA (n-C18:0CoA) <=> Flavin adenine dinucleotide reduced + Trans-Octadec-2-enoyl-CoA | cytosol | - | WP_015248665.1 | -
3-cis-2-trans-enoyl-CoA isomerase | Octadecenoyl-CoA (n-C18:1CoA) <=> Trans-Octadec-2-enoyl-CoA | cytosol | 5.3.3.8 | WP_015243937.1 or WP_015246782.1 or WP_015246811.1 or WP_015249311.1 | -
3-hydroxyacyl-CoA dehydratase (3-hydroxyoctadecanoyl-CoA) | (S)-3-Hydroxyoctadecanoyl-CoA <=> H2O + Trans-Octadec-2-enoyl-CoA | cytosol | 4.2.1.134 | WP_015245745.1 or WP_015246782.1 or WP_015246811.1 or WP_015249311.1 | -
3-cis-2-trans-enoyl-CoA isomerase | Hexadecenoyl-CoA (n-C16:1CoA) <=> Trans-Hexadec-2-enoyl-CoA | cytosol | 5.3.3.8 | WP_015243937.1 or WP_015246782.1 or WP_015246811.1 or WP_015249311.1 | -
Acyl-CoA dehydrogenase (hexadecanoyl-CoA) | Flavin adenine dinucleotide oxidized + Palmitoyl-CoA (n-C16:0CoA) <=> Flavin adenine dinucleotide reduced + Trans-Hexadec-2-enoyl-CoA | cytosol | 1.3.99.3 | WP_015248665.1 | -
3-hydroxyacyl-CoA dehydratase (3-hydroxyhexadecanoyl-CoA) | (S)-3-Hydroxyhexadecanoyl-CoA <=> H2O + Trans-Hexadec-2-enoyl-CoA | cytosol | 4.2.1.74 | WP_015246782.1 or WP_015246811.1 or WP_015249311.1 | -
Acetyl-CoA C-acetyltransferase | 2 Acetyl-CoA <=> Acetoacetyl-CoA + Coenzyme A | cytosol | 2.3.1.9 | WP_015246812.1 or WP_015249315.1 | -
3-hydroxyacyl-CoA dehydrogenase (acetoacetyl-CoA) | Acetoacetyl-CoA + H+ + Nicotinamide adenine dinucleotide - reduced <=> (S)-3-Hydroxybutanoyl-CoA + Nicotinamide adenine dinucleotide | cytosol | 1.1.1.35 | WP_015246811.1 | -
3-hydroxyacyl-CoA dehydrogenase (acetoacetyl-CoA) | (S)-3-Hydroxybutanoyl-CoA + Nicotinamide adenine dinucleotide => Acetoacetyl-CoA + H+ + Nicotinamide adenine dinucleotide - reduced | cytosol | 1.1.1.35 | WP_015243937.1 or WP_015246811.1 | -
3-ketoacyl-CoA thiolase | Acetoacetyl-CoA + Coenzyme A => 2 Acetyl-CoA | cytosol | 2.3.1.9 | WP_015246812.1 | -
Acetyl-CoA C-acyltransferase (butanoyl-CoA) (r) | Acetyl-CoA + Butanoyl-CoA <=> 3-Oxohexanoyl-CoA + Coenzyme A | cytosol | 2.3.1.9 | WP_015246812.1 or WP_015249315.1 | -
3-hydroxyacyl-CoA dehydrogenase (3-oxohexanoyl-CoA) | 3-Oxohexanoyl-CoA + H+ + Nicotinamide adenine dinucleotide - reduced <=> (S)-3-Hydroxyhexanoyl-CoA + Nicotinamide adenine dinucleotide | cytosol | 1.1.1.35 | WP_015246811.1 | -
3-hydroxyacyl-CoA dehydrogenase (3-oxohexanoyl-CoA) | (S)-3-Hydroxyhexanoyl-CoA + Nicotinamide adenine dinucleotide => 3-Oxohexanoyl-CoA + H+ + Nicotinamide adenine dinucleotide - reduced | cytosol | 1.1.1.35 | WP_015243937.1 or WP_015246811.1 | -
Acetyl-CoA C-acyltransferase (hexanoyl-CoA) (r) | Acetyl-CoA + Hexanoyl-CoA (n-C6:0CoA) <=> 3-Oxooctanoyl-CoA + Coenzyme A | cytosol | 2.3.1.9 | WP_015246812.1 or WP_015249315.1 | -
3-hydroxyacyl-CoA dehydrogenase (3-oxooctanoyl-CoA) | 3-Oxooctanoyl-CoA + H+ + Nicotinamide adenine dinucleotide - reduced <=> (S)-3-Hydroxyoctanoyl-CoA + Nicotinamide adenine dinucleotide | cytosol | 1.1.1.35 | WP_015246811.1 | -
3-hydroxyacyl-CoA dehydrogenase (3-oxooctanoyl-CoA) | (S)-3-Hydroxyoctanoyl-CoA + Nicotinamide adenine dinucleotide => 3-Oxooctanoyl-CoA + H+ + Nicotinamide adenine dinucleotide - reduced | cytosol | 1.1.1.35 | WP_015243937.1 or WP_015246811.1 | -
Acetyl-CoA C-acyltransferase (octanoyl-CoA) (r) | Acetyl-CoA + Octanoyl-CoA (n-C8:0CoA) <=> 3-Oxodecanoyl-CoA + Coenzyme A | cytosol | 2.3.1.9 | WP_015246812.1 or WP_015249315.1 | -
3-hydroxyacyl-CoA dehydrogenase (3-oxodecanoyl-CoA) | 3-Oxodecanoyl-CoA + H+ + Nicotinamide adenine dinucleotide - reduced <=> (S)-3-Hydroxydecanoyl-CoA + Nicotinamide adenine dinucleotide | cytosol | 1.1.1.35 | WP_015246811.1 | -
3-hydroxyacyl-CoA dehydratase (3-hydroxydecanoyl-CoA) | (S)-3-Hydroxydecanoyl-CoA <=> Trans-Dec-2-enoyl-CoA + H2O | cytosol | 4.2.1.74 | WP_015246782.1 or WP_015246811.1 or WP_015249311.1 | -
Acyl-CoA dehydrogenase (decanoyl-CoA) | Decanoyl-CoA (n-C10:0CoA) + Flavin adenine dinucleotide oxidized <=> Trans-Dec-2-enoyl-CoA + Flavin adenine dinucleotide reduced | cytosol | 1.3.99.3 | WP_015248665.1 | -
3-hydroxyacyl-CoA dehydrogenase (3-oxodecanoyl-CoA) | (S)-3-Hydroxydecanoyl-CoA + Nicotinamide adenine dinucleotide => 3-Oxodecanoyl-CoA + H+ + Nicotinamide adenine dinucleotide - reduced | cytosol | 1.1.1.35 | WP_015243937.1 or WP_015246811.1 | -
Acetyl-CoA C-acyltransferase (dodecanoyl-CoA) (r) | Acetyl-CoA + Dodecanoyl-CoA (n-C12:0CoA) <=> 3-Oxotetradecanoyl-CoA + Coenzyme A | cytosol | 2.3.1.9 | WP_015246812.1 or WP_015249315.1 | -
3-hydroxyacyl-CoA dehydrogenase (3-oxotetradecanoyl-CoA) | 3-Oxotetradecanoyl-CoA + H+ + Nicotinamide adenine dinucleotide - reduced <=> (S)-3-Hydroxytetradecanoyl-CoA + Nicotinamide adenine dinucleotide | cytosol | 1.1.1.35 | WP_015246811.1 | -
3-hydroxyacyl-CoA dehydrogenase (3-oxotetradecanoyl-CoA) | (S)-3-Hydroxytetradecanoyl-CoA + Nicotinamide adenine dinucleotide => 3-Oxotetradecanoyl-CoA + H+ + Nicotinamide adenine dinucleotide - reduced | cytosol | 1.1.1.35 | WP_015243937.1 or WP_015246811.1 | -
Acetyl-CoA C-acyltransferase (tetradecanoyl-CoA) (r) | Acetyl-CoA + Tetradecanoyl-CoA (n-C14:0CoA) <=> 3-Oxohexadecanoyl-CoA + Coenzyme A | cytosol | 2.3.1.9 | WP_015246812.1 or WP_015249315.1 | -
3-hydroxyacyl-CoA dehydrogenase (3-oxohexadecanoyl-CoA) | 3-Oxohexadecanoyl-CoA + H+ + Nicotinamide adenine dinucleotide - reduced <=> (S)-3-Hydroxyhexadecanoyl-CoA + Nicotinamide adenine dinucleotide | cytosol | 1.1.1.35 | WP_015246811.1 | -
3-hydroxyacyl-CoA dehydrogenase (3-oxohexadecanoyl-CoA) | (S)-3-Hydroxyhexadecanoyl-CoA + Nicotinamide adenine dinucleotide => 3-Oxohexadecanoyl-CoA + H+ + Nicotinamide adenine dinucleotide - reduced | cytosol | 1.1.1.35 | WP_015243937.1 or WP_015246811.1 | -
Acetyl-CoA acyltransferase (hexadecanoyl-CoA), (r) | 3-Oxooctadecanoyl-CoA + Coenzyme A <=> Acetyl-CoA + Palmitoyl-CoA (n-C16:0CoA) | cytosol | - | WP_015246812.1 or WP_015249315.1 | -
Acetyl-CoA carboxylase | Acetyl-CoA + ATP + Bicarbonate => ADP + H+ + Malonyl-CoA + Phosphate | cytosol | 6.4.1.2 | (WP_015245059.1 and WP_015246627.1 and WP_015247145.1 and WP_015247146.1) or (WP_015245059.1 and WP_015246627.1 and WP_015247145.1 and WP_015247146.1 and WP_015249111.1) | -
Malonyl-CoA-ACP transacylase | Acyl carrier protein + Malonyl-CoA <=> Coenzyme A + Malonyl-[acyl-carrier protein] | cytosol | 2.3.1.86 | - | -
Beta-ketoacyl-ACP synthase | Acetyl-ACP + H+ + Malonyl-[acyl-carrier protein] => Acyl carrier protein + Acetoacetyl-ACP + CO2 | cytosol | 2.3.1.86 | WP_015243871.1 or WP_015244921.1 or WP_015246412.1 or WP_015249573.1 | -
Acetyl-CoA ACP transacylase | Acyl carrier protein + Acetyl-CoA <=> Acetyl-ACP + Coenzyme A | cytosol | 2.3.1.86 | WP_015243871.1 or WP_015246412.1 or WP_015249573.1 or (WP_015244922.1 and WP_015246412.1) | -
Beta-ketoacyl-ACP synthase (2) | Acetyl-CoA + H+ + Malonyl-[acyl-carrier protein] => Acetoacetyl-ACP + CO2 + Coenzyme A | cytosol | 2.3.1.180 | WP_015243871.1 or WP_015246412.1 | -
3-hydroxy-myristoyl-ACP synthesis | Dodecanoyl-ACP (n-C12:0ACP) + 2 H+ + Malonyl-[acyl-carrier protein] + Nicotinamide adenine dinucleotide phosphate - reduced => (R)-3-Hydroxytetradecanoyl-[acyl-carrier protein] + Acyl carrier protein + CO2 + Nicotinamide adenine dinucleotide phosphate | cytosol | - | WP_015244921.1 and WP_015244923.1 | -
Malonyl-ACP decarboxylase | H+ + Malonyl-[acyl-carrier protein] => Acetyl-ACP + CO2 | cytosol | 4.1.1.87 | WP_015243871.1 or WP_015244921.1 or WP_015246412.1 | -
Acetyl-CoA C-acyltransferase (decanoyl-CoA) (r) | 3-Oxododecanoyl-CoA + Coenzyme A => Acetyl-CoA + Decanoyl-CoA (n-C10:0CoA) | cytosol | 2.3.1.9 | WP_015246812.1 or WP_015249315.1 | -
CDP-Diacylglycerol pyrophostatase (Ecoli) | H2O + 0.02 CDPdiacylglycerol (E coli) => CMP + 2 H+ + 0.02 Phosphatidate (E.coli) | cytosol | - | - | -
CDP-Diacylglycerol synthetase (Ecoli) | CTP + H+ + 0.02 Phosphatidate (E.coli) <=> Diphosphate + 0.02 CDPdiacylglycerol (E coli) | cytosol | - | WP_020466486.1 | -
3-hydroxyacyl-CoA dehydrogenase (3-oxododecanoyl-CoA) | 3-Oxododecanoyl-CoA + H+ + Nicotinamide adenine dinucleotide - reduced <=> (S)-3-Hydroxydodecanoyl-CoA + Nicotinamide adenine dinucleotide | cytosol | 1.1.1.35 | WP_015246811.1 | -
3-hydroxyacyl-CoA dehydrogenase (3-oxododecanoyl-CoA) | (S)-3-Hydroxydodecanoyl-CoA + Nicotinamide adenine dinucleotide => 3-Oxododecanoyl-CoA + H+ + Nicotinamide adenine dinucleotide - reduced | cytosol | 1.1.1.35 | WP_015243937.1 or WP_015246811.1 | -
3-hydroxyacyl-CoA dehydrogenase (3-oxooctadecanoyl-CoA), peroxisomal | 3-Oxooctadecanoyl-CoA + H+ + Nicotinamide adenine dinucleotide - reduced <=> (S)-3-Hydroxyoctadecanoyl-CoA + Nicotinamide adenine dinucleotide | cytosol | 1.1.1.35 | WP_015246811.1 | -
3-hydroxyacyl-CoA dehydrogenase (3-oxooctadecanoyl-CoA) | (S)-3-Hydroxyoctadecanoyl-CoA + Nicotinamide adenine dinucleotide => 3-Oxooctadecanoyl-CoA + H+ + Nicotinamide adenine dinucleotide - reduced | cytosol | 1.1.1.35 | WP_015243937.1 or WP_015246811.1 | -